DTMP biosynthesis via salvage pathway in Vibrio ziniensis

Class: Pyrimidine metabolism. Proteins placed by automatic annotation (unreviewed entries).

Sub-pathway: dTMP from thymine
Step 1 of 2: thymidine phosphorylase (EC 2.4.2.4); pyrimidine-nucleoside phosphorylase (EC 2.4.2.2). Genes: deoA (G5S32_11705, A0A6G7CKP4)
  thymidine + phosphate = 2-deoxy-alpha-D-ribose 1-phosphate + thymine [RHEA:16037]
